# RNA biosynthesis > transcriptional regulation > transcription factor (C3H-ZF)

Organism: Actinidia chinensis
Source: MapMan bin assignment (PLAZA 5.0)

Genes assigned to this bin (65):
- Actinidia28419
- Actinidia16348
- Actinidia21446
- Actinidia06927
- Actinidia00685
- Actinidia39370
- Actinidia16964
- Actinidia15903
- Actinidia36781
- Actinidia08851
- Actinidia03365
- Actinidia03591
- Actinidia19377
- Actinidia38239
- Actinidia03017
- Actinidia20097
- Actinidia14141
- Actinidia25974
- Actinidia07132
- Actinidia03451
- Actinidia03629
- Actinidia17646
- Actinidia12503
- Actinidia18428
- Actinidia24846
- Actinidia06284
- Actinidia21531
- Actinidia32077
- Actinidia00046
- Actinidia31703
- Actinidia22699
- Actinidia01946
- Actinidia00850
- Actinidia10793
- Actinidia06643
- Actinidia03592
- Actinidia22990
- Actinidia19431
- Actinidia05031
- Actinidia16197
- Actinidia05277
- Actinidia21069
- Actinidia16196
- Actinidia01137
- Actinidia11669
- Actinidia40455
- Actinidia22004
- Actinidia14311
- Actinidia23980
- Actinidia02251
- Actinidia06311
- Actinidia24096
- Actinidia40247
- Actinidia14796
- Actinidia25244
- Actinidia15403
- Actinidia26136
- Actinidia07594
- Actinidia39715
- Actinidia06867
- Actinidia16283
- Actinidia32336
- Actinidia15795
- Actinidia40246
- Actinidia03829

Identifier: 15.5.16
Parent bin: RNA biosynthesis > transcriptional regulation
